# Protein biosynthesis > mRNA quality control > Exon Junction complex (EJC) > peripheral components > component ACINUS

Organism: Lupinus albus
Source: MapMan bin assignment (PLAZA 5.0)

Genes assigned to this bin (3):
- Lalb_Chr08g0231231
- Lalb_Chr11g0075221
- Lalb_Chr23g0277271

Identifier: 17.3.1.2.4
Parent bin: Protein biosynthesis > mRNA quality control > Exon Junction complex (EJC) > peripheral components
